D-ribose degradation in Candidatus Borkfalkia ceftriaxoniphila

Class: Carbohydrate metabolism. Proteins placed by automatic annotation (unreviewed entries).

Sub-pathway: D-ribose 5-phosphate from beta-D-ribopyranose
Step 2 of 2: ribokinase (EC 2.7.1.15). Genes: rbsK (ESZ91_02175, A0A4Q2KCI0)
  D-ribose + ATP = D-ribose 5-phosphate + ADP + H(+) [RHEA:13697]
